Organism: Brassica rapa
Source: MapMan bin assignment (PLAZA 5.0)

Subgroup 1 (3):
BraA05t19945Z, BraA07t28737Z, BraA08t33061Z

Activating E1 heterodimer (7):
BraA05t20259Z BraA08t35555Z BraA09t42091Z BraA10t44115Z BraA10t42644Z BraA08t35428Z BraA03t10258Z

E2 (3):
BraA01t00199Z, BraA08t34198Z, BraA09t36843Z

Ligase E3 activities (4):
BraA01t04109Z, BraA02t05580Z, BraA03t12933Z, BraA05t22474Z

MapMan bin: Protein homeostasis > ubiquitin-proteasome system > ubiquitin-fold protein conjugation > RUB/NEDD8 conjugation (neddylation)
Identifier: 19.2.2.3
Parent bin: Protein homeostasis > ubiquitin-proteasome system > ubiquitin-fold protein conjugation
Child terms with annotated genes: Protein homeostasis > ubiquitin-proteasome system > ubiquitin-fold protein conjugation > RUB/NEDD8 conjugation (neddylation) > ubiquitin-fold protein (RUB) (3); Protein homeostasis > ubiquitin-proteasome system > ubiquitin-fold protein conjugation > RUB/NEDD8 conjugation (neddylation) > RUB activating E1 heterodimer (7); Protein homeostasis > ubiquitin-proteasome system > ubiquitin-fold protein conjugation > RUB/NEDD8 conjugation (neddylation) > RUB conjugation E2 protein (RCE1) (3); Protein homeostasis > ubiquitin-proteasome system > ubiquitin-fold protein conjugation > RUB/NEDD8 conjugation (neddylation) > RUB ligase E3 activities (4)
